Gut microbiome atlas model msp_0064: Arginine and proline metabolism
Organism: unclassified Bacteroidales [Alistipes] sp. CAG:435 (metagenomic species pangenome msp_0064)
18 reactions.
The model file names no subsystems; reactions are grouped by the subsystem or pathway that their identifiers have in BiGG, VMH, KEGG or MetaCyc, so a group may be only a fragment of its pathway.

1. L-Arginine carboxy-lyase (rxn00405), EC 4.1.1.19
   L-Arginine + H+ -> CO2 + Agmatine  (cytosol)

2. Agmatine iminohydrolase (rxn01029), EC 3.5.3.12
   H2O + Agmatine -> NH3 + N-Carbamoylputrescine  (cytosol)

3. N-Carbamoylputrescine amidohydrolase (rxn00853), EC 3.5.1.53
   H2O + 2 H+ + N-Carbamoylputrescine -> CO2 + NH3 + Putrescine  (cytosol)

4. N2-Acetyl-L-ornithine amidohydrolase (rxn00469), EC 3.5.1.14, 3.5.1.16
   H2O + N-Acetylornithine -> Acetate + Ornithine  (cytosol)

5. Carbamoyl-phosphate:L-ornithine carbamoyltransferase (rxn01019), EC 2.1.3.3
   Ornithine + Carbamoylphosphate -> Phosphate + 2 H+ + Citrulline  (cytosol)

6. L-Arginine,NADPH:oxygen oxidoreductase (nitric-oxide-forming) (rxn14058), EC 1.14.13.39
   3 NADPH + 4 O2 + 2 L-Arginine + 3 H+ <-> 4 H2O + 3 NADP + 2 Citrulline + 2 NO  (cytosol)

7. Creatinine amidohydrolase (rxn01374), EC 3.5.2.10
   H2O + Creatinine -> Creatine  (cytosol)

8. 4-Aminobutyraldehyde:NAD+ oxidoreductase (rxn01459), EC 1.2.1.3
   H2O + NADP + 4-Aminobutanal -> NADPH + 2 H+ + GABA  (cytosol)

9. alpha-Aminobutyryl histidine hydrolase (rxn01464), EC 3.4.13.3
   H2O + Homocarnosine <-> L-Histidine + GABA  (cytosol)

10. N2-Acetyl-L-ornithine:2-oxoglutarate aminotransferase (rxn01637), EC 2.6.1.11
   2-Oxoglutarate + N-Acetylornithine <-> L-Glutamate + 2-Acetamido-5-oxopentanoate  (cytosol)

11. Acetyl-CoA:L-glutamate N-acetyltransferase (rxn00192), EC 2.3.1.1
   Acetyl-CoA + L-Glutamate -> CoA + H+ + N-Acetyl-L-glutamate  (cytosol)

12. ATP:N-acetyl-L-glutamate 5-phosphotransferase (rxn01917), EC 2.7.2.8
   ATP + H+ + N-Acetyl-L-glutamate <-> ADP + n-acetylglutamyl-phosphate  (cytosol)

13. N-Acetyl-L-glutamate-5-semialdehyde:NADP+ 5-oxidoreductase (rxn02465), EC 1.2.1.38
   NADP + Phosphate + 2-Acetamido-5-oxopentanoate <-> NADPH + n-acetylglutamyl-phosphate  (cytosol)

14. 4-aminobutanal:NAD+ 1-oxidoreductase (rxn01851), EC 1.2.1.19, 1.2.1.3
   H2O + NAD + 4-Aminobutanal -> NADH + 2 H+ + GABA  (cytosol)

15. 4-Guanidinobutanamide amidohydrolase (rxn02275), EC 3.5.1.4
   H2O + 4-Guanidinobutanamide -> NH3 + 4-Guanidinobutanoate  (cytosol)

16. N-Methylimidazolidine-2,4-dione amidohydrolase (ATP-hydrolysing) (rxn02281), EC 3.5.2.14
   2 H2O + ATP + N-Methylhydantoin -> ADP + Phosphate + 2 H+ + N-Carbamoylsarcosine  (cytosol)

17. N4-Acetylaminobutanal:NAD+ oxidoreductase (rxn03423), EC 1.2.1.3
   H2O + NAD + N4-Acetylaminobutanal -> NADH + 2 H+ + 4-Acetamidobutanoate  (cytosol)

18. carbamoyl-phosphate:N2-succinyl-L-ornithine carbamoyltransferase (rxn14372), EC 2.1.3.11
   Carbamoylphosphate + N2-Succinyl-L-ornithine <-> Phosphate + N-Succinyl-L-citrulline  (cytosol)